UMP biosynthesis via salvage pathway in Drosophila grimshawi

Class: Pyrimidine metabolism. Proteins placed by automatic annotation (unreviewed entries).

Sub-pathway: UMP from uridine
Step 1 of 1: uridine/cytidine kinase (EC 2.7.1.48). Genes: Dgri\GH18807 (Dgri_GH18807, B4JFW6)
  uridine + ATP = UMP + ADP + H(+) [RHEA:16825]
  cytidine + ATP = CMP + ADP + H(+) [RHEA:24674]
Step 1 of 1: uridine/cytidine kinase (EC 2.7.1.48). Genes: Dgri\GH21395 (Dgri_GH21395, B4J917)
  cytidine + ATP = CMP + ADP + H(+) [RHEA:24674]
  uridine + ATP = UMP + ADP + H(+) [RHEA:16825]

Sub-pathway: uracil from uridine (phosphorylase route)
Step 1 of 1: uridine phosphorylase (EC 2.4.2.3); pyrimidine-nucleoside phosphorylase (EC 2.4.2.2). Genes: Dgri\GH19384 (Dgri_GH19384, B4JRW4)
  uridine + phosphate = alpha-D-ribose 1-phosphate + uracil [RHEA:24388]
